Isopentenyl diphosphate biosynthesis via mevalonate pathway in Fusarium ambrosium

Class: Isoprenoid biosynthesis. Proteins placed by automatic annotation (unreviewed entries).

Sub-pathway: isopentenyl diphosphate from (R)-mevalonate
Step 1 of 3: mevalonate kinase (EC 2.7.1.36). Genes: CDV31_012353 (A0A428TAJ2)
  (R)-mevalonate + ATP = (R)-5-phosphomevalonate + ADP + H(+) [RHEA:17065]
Step 2 of 3: phosphomevalonate kinase (EC 2.7.4.2). Genes: CDV31_016053 (A0A428SF84)
  (R)-5-phosphomevalonate + ATP = (R)-5-diphosphomevalonate + ADP [RHEA:16341]
Step 3 of 3: diphosphomevalonate decarboxylase (EC 4.1.1.33). Genes: CDV31_005981 (A0A428UG66)
  (R)-5-diphosphomevalonate + ATP = isopentenyl diphosphate + ADP + CO2 + phosphate [RHEA:23732]

Not placed at a step:
Other members. Genes: CDV31_001293 (A0A428V058)
